Biotin biosynthesis in Oleidesulfovibrio alaskensis G20

Class: Cofactor biosynthesis. Proteins placed by automatic annotation (unreviewed entries).

Sub-pathway: 7,8-diaminononanoate from 8-amino-7-oxononanoate (SAM route)
Step 1 of 1: adenosylmethionine--8-amino-7-oxononanoate transaminase (EC 2.6.1.62). Genes: bioA (Dde_2656, Q30XZ4)
  (8S)-8-amino-7-oxononanoate + S-adenosyl-L-methionine = S-adenosyl-4-methylsulfanyl-2-oxobutanoate + (7R,8S)-7,8-diammoniononanoate [RHEA:16861]

Sub-pathway: biotin from 7,8-diaminononanoate
Step 1 of 2: dethiobiotin synthase (EC 6.3.3.3). Genes: bioD (Dde_2663, Q30XY7)
  (7R,8S)-7,8-diammoniononanoate + CO2 + ATP = (4R,5S)-dethiobiotin + ADP + phosphate + 3 H(+) [RHEA:15805]
